# Sulfur relay system - Pyrobaculum sp. WP30
KEGG pathway pyw04122
Organism: Pyrobaculum sp. WP30 (Prokaryotes > Archaea > Thermoproteota > Pyrobaculum)
Genes are placed on KEGG's reference pathway by orthology. The organism may not use every step.
Class: Genetic Information Processing > Folding, sorting and degradation

Ubiquitin and ubiquitin-like proteins (Ubls) are signalling messengers that control many cellular functions, such as cell proliferation, apoptosis, and DNA repair. It is suggested that Ub-protein modification evolved from prokaryotic sulfurtransfer systems. Molybdenum cofactor (Moco) and thiamin are sulfur-containing cofactors whose biosynthesis includes a key sulfur transfer step that uses unique sulfur carrier proteins, MoaD and ThiS. Ubiquitin, MoaD, and ThiS are all structurally related proteins whose C-termini are activated through adenylation by homologous E1-like enzymes. s2T biosynthesis may share similar chemistry with Moco and thiamin synthesis. In Saccharomyces cerevisiae, Urm1 and Uba4 function as part of a ubl protein conjugation system, though they have sequence homology to bacterial sulfur-transfer enzymes and the ability to function in sulfur transfer.

[Interactions and regulation (reference wiring, genes placed by orthology)]
- Key: -> activation, -| inhibition, => induced expression, =| repressed expression, --- binding, -+- dissociation, ..> indirect effect, -/- lost interaction, ... state change.
- PYWP30_01294 [moaD] group (PYWP30_01294 [moaD], PYWP30_01370 [moaD], PYWP30_01417 [moaD], PYWP30_02269 [moaX]) --- PYWP30_00220 [moeB]
- PYWP30_01294 [moaD] group -> PYWP30_02269 [moaX]

[Genes]
- PYWP30_01546: TIGR00269 family protein [K14168; EC 2.7.7.-]
- PYWP30_00061: cyclic pyranopterin monophosphate synthase subunit MoaA [K03639; EC 4.1.99.22]
- PYWP30_01294: molybdopterin synthase subunit MoaD [K03636]
- PYWP30_01370: molybdopterin synthase subunit MoaD [K03636]
- PYWP30_01417: molybdopterin synthase subunit MoaD [K03636]
- PYWP30_02269: molybdopterin synthase subunit MoaE/molybdopterin synthase subunit MoaD [K21142; EC 2.8.1.12]
- PYWP30_00220: Dinucleotide-utilizing enzyme involved in molybdopterin and thiamine biosynthesis family 2 [K21029; EC 2.7.7.80]
- PYWP30_00051: Molybdenum cofactor biosynthesis enzyme [K03637; EC 4.6.1.17]
- PYWP30_00155: molybdopterin adenylyltransferase [K03638; EC 2.7.7.75]
- PYWP30_01392: Thiamine biosynthesis ATP pyrophosphatase [K03151; EC 2.8.1.4]
